A KEGG organism pathway
Organism: Beggiatoa leptomitoformis (Prokaryotes > Bacteria > other Gammaproteobacteria > Beggiatoa)
Genes are placed on KEGG's reference pathway by orthology. The organism may not use every step.

[Genes]
- AL038_09065: NADH-quinone oxidoreductase subunit
- AL038_09070: NADH-quinone oxidoreductase subunit
- AL038_09075: NADH-quinone oxidoreductase subunit

This pathway is Oxidative phosphorylation - Beggiatoa leptomitoformis.
KEGG pathway blep00190
Class: Metabolism > Energy metabolism

[Modules complete in this genome]
- Cytochrome c oxidase, cbb3-type (M00156)
- NADH:quinone oxidoreductase, prokaryotes (M00144)
- Succinate dehydrogenase, prokaryotes (M00149)
- Cytochrome bc1 complex respiratory unit (M00151)
- F-type ATPase, prokaryotes and chloroplasts (M00157)
